Pathway: Lysine biosynthesis - Natronorubrum daqingense
KEGG pathway hda00300
Organism: Natronorubrum daqingense (Prokaryotes > Archaea > Methanobacteriota > Natronorubrum)
Projected from a reference pathway through KEGG orthologs, so not all of it need apply to this organism.
Class: Metabolism > Amino acid metabolism

## Lysine biosynthesis, succinyl-DAP pathway, aspartate => lysine (module M00016, partly present)
1. L-Aspartate => 4-Phospho-L-aspartate. ATP + L-Aspartate <=> ADP + 4-Phospho-L-aspartate (R00480, EC 2.7.2.4). Catalysed by aspartate kinase: BB347_14035.
2. 4-Phospho-L-aspartate => L-Aspartate 4-semialdehyde. L-Aspartate 4-semialdehyde + Orthophosphate + NADP+ <=> 4-Phospho-L-aspartate + NADPH + H+ (R02291, EC 1.2.1.11). Catalysed by aspartate-semialdehyde dehydrogenase: BB347_05200.
3. L-Aspartate 4-semialdehyde => (2S,4S)-4-Hydroxy-2,3,4,5-tetrahydrodipicolinate. L-Aspartate 4-semialdehyde + Pyruvate <=> (2S,4S)-4-Hydroxy-2,3,4,5-tetrahydrodipicolinate + H2O (R10147, EC 4.3.3.7). Catalysed by 4-hydroxy-tetrahydrodipicolinate synthase: BB347_01000, BB347_10135.
4. (2S,4S)-4-Hydroxy-2,3,4,5-tetrahydrodipicolinate => 2,3,4,5-Tetrahydrodipicolinate. 2,3,4,5-Tetrahydrodipicolinate + NAD+ + H2O <=> (2S,4S)-4-Hydroxy-2,3,4,5-tetrahydrodipicolinate + NADH + H+ (R04198, EC 1.17.1.8). Catalysed by 4-hydroxy-tetrahydrodipicolinate reductase: BB347_00995. Alternatively: 2,3,4,5-Tetrahydrodipicolinate + NADP+ + H2O <=> (2S,4S)-4-Hydroxy-2,3,4,5-tetrahydrodipicolinate + NADPH + H+ (R04199, EC 1.17.1.8). Catalysed by 4-hydroxy-tetrahydrodipicolinate reductase: BB347_00995.
5. 2,3,4,5-Tetrahydrodipicolinate => N-Succinyl-2-L-amino-6-oxoheptanedioate. Succinyl-CoA + 2,3,4,5-Tetrahydrodipicolinate + H2O <=> CoA + N-Succinyl-2-L-amino-6-oxoheptanedioate (R04365, EC 2.3.1.117). Catalysed by 2,3,4,5-tetrahydropyridine-2,6-dicarboxylate N-succinyltransferase: BB347_00990.
6. N-Succinyl-2-L-amino-6-oxoheptanedioate <=> N-Succinyl-LL-2,6-diaminoheptanedioate. Reaction R04475. No gene is listed for this step.
7. N-Succinyl-LL-2,6-diaminoheptanedioate => LL-2,6-Diaminoheptanedioate. N-Succinyl-LL-2,6-diaminoheptanedioate + H2O <=> Succinate + LL-2,6-Diaminoheptanedioate (R02734, EC 3.5.1.18). Catalysed by succinyl-diaminopimelate desuccinylase: BB347_00975, BB347_01500, BB347_01510.
8. LL-2,6-Diaminoheptanedioate <=> meso-2,6-Diaminoheptanedioate (R02735, EC 5.1.1.7). Catalysed by diaminopimelate epimerase: BB347_00980.
9. meso-2,6-Diaminoheptanedioate => L-Lysine. meso-2,6-Diaminoheptanedioate <=> L-Lysine + CO2 (R00451, EC 4.1.1.20). Catalysed by diaminopimelate decarboxylase: BB347_00985.

## Lysine biosynthesis, mediated by LysW, 2-aminoadipate => lysine (module M00031, partly present)
1. L-2-Aminoadipate => LysW-gamma-L-alpha-aminoadipate. Reaction R09775. No gene is listed for this step.
2. LysW-gamma-L-alpha-aminoadipate => LysW-gamma-L-alpha-aminoadipyl 6-phosphate. LysW-gamma-L-alpha-aminoadipate + ATP <=> LysW-gamma-L-alpha-aminoadipyl 6-phosphate + ADP (R09776, EC 2.7.2.17). Catalysed by [amino group carrier protein]-L-2-aminoadipate/L-glutamate 6-kinase: BB347_12540.
3. LysW-gamma-L-alpha-aminoadipyl 6-phosphate => LysW-gamma-L-alpha-aminoadipate 6-semialdehyde. LysW-gamma-L-alpha-aminoadipyl 6-phosphate + NADPH + H+ <=> LysW-gamma-L-alpha-aminoadipate 6-semialdehyde + NADP+ + Orthophosphate (R09777, EC 1.2.1.103). Catalysed by [amino group carrier protein]-6-phospho-L-2-aminoadipate/5-phospho-L-glutamate reductase: BB347_12545.
4. LysW-gamma-L-alpha-aminoadipate 6-semialdehyde => LysW-gamma-L-lysine. LysW-gamma-L-alpha-aminoadipate 6-semialdehyde + L-Glutamate <=> LysW-gamma-L-lysine + 2-Oxoglutarate (R09778, EC 2.6.1.118). Catalysed by [amino-group carrier protein]-gamma-(L-lysyl/L-ornithyl)-L-glutamate aminotransferase: BB347_12535.
5. LysW-gamma-L-lysine => L-Lysine. LysW-gamma-L-lysine + H2O <=> L-Lysine + alpha-Aminoadipate carrier protein LysW (R09779, EC 3.5.1.130). Catalysed by [amino group carrier protein]-lysine/ornithine hydrolase: BB347_12530.

## Further reactions
  L-Homoserine <=> L-Aspartate 4-semialdehyde. L-Homoserine + NAD+ <=> L-Aspartate 4-semialdehyde + NADH + H+ (R01773, EC 1.1.1.3). Catalysed by homoserine dehydrogenase: BB347_10250.
  L-Homoserine <=> L-Aspartate 4-semialdehyde. L-Homoserine + NADP+ <=> L-Aspartate 4-semialdehyde + NADPH + H+ (R01775, EC 1.1.1.3). Catalysed by homoserine dehydrogenase: BB347_10250.

## Other genes on the map
  BB347_12555: lysine biosynthesis protein LysW [K05826]
